# RNA processing > RNA modification > tRNA methylation > TRM6-TRM61 tRNA adenosine-methyltransferase complex > component TRM6

Organism: Oropetium thomaeum
Source: MapMan bin assignment (PLAZA 5.0)

Genes assigned to this bin (1):
- Ot_Chr6_gn37215

Identifier: 16.5.7.1.2
Parent bin: RNA processing > RNA modification > tRNA methylation > TRM6-TRM61 tRNA adenosine-methyltransferase complex
